EMBL GEMs Virgibacillus halodenitrificans PDB F2: Exchange and demand reactions
Organism: Virgibacillus halodenitrificans PDB F2
185 reactions.

Boundary reactions, extracellular space, both ways: D-Glucose; H2O; H+; 2 Hydroxymethyl phenol; 2-Phosphoglycolate; L-Leucine; 3 Hydroxyphenylacetic acid; 3-Methylbutanoic acid; 3-Oxoadipate; L-alanine-D-glutamate-meso-2,6-diaminoheptanedioate; 4-Hydroxybenzaldehyde; 4-Hydroxybenzoate; L-Alanine; Chloride; L-alanine-D-glutamate-meso-2,6-diaminoheptanedioate-D-alanine; 5-Methylthio-D-ribose; L-Arabinose; L Arabinitol; Acetoacetate; Acetaldehyde; Acetate; Choline; N-Acetylneuraminate; Phosphate; Riboflavin; Adenosine; Ammonium; L-Malate; D-Alanyl-D-alanine; L-Cysteine; D-Alanine; L-Glutamine; Glycine; L-Serine; L-Threonine; L-Arginine; Allantoin; Cys-Gly; Maltose; Amylose (n=300 repeat units, alpha-1,4-glc); N-Acetyl-D-glucosamine(anhydrous)N-Acetylmuramic acid; D Arabinose; Aerobactin minus Fe3; Aerobactin; Fe3+; Arbutin; L-Lysine; Ornithine; L-Aspartate; Potassium; L-Proline; Cellobiose; Methanol; R R 2 3 Butanediol; Butanesulfonate; Butyrate (n-C4:0); Benzaldehyde; Benzoate; Calcium; 1,5-Diaminopentane; Choline sulfate; Citrate; Magnesium; Mn2+; Co2+; Zinc; Succinate; Formate; CO2; L-Carnitine; Cytosine; Cu2+; Cu+; O2; L-Glutamate; Cytidine; Deoxyadenosine; Decanoate (n-C10:0); Deoxycytidine; Dodecanoate (n-C12:0); Deoxyribose; D-Serine; Deoxyuridine; Hexadecanoate (n-C16:0); Hexadecenoate (n-C16:1); Octadecenoate (n-C18:1); Tetradecanoate (n-C14:0); Ethanolamine; Ethanesulfonate; Ethanol; H2; Fe2+; Fe(III)hydroxamate; Fe(III)hydoxamate, unloaded; Folate; D-Fructose; Fumarate; Galactitol; Reduced glutathione; D-Gluconate; D Gluconate; D-Glucuronate; Glycerol 3-phosphate; D-Glyceraldehyde; Glycine betaine; Glycolate; Glycogen (n=1500 repeat units) (glc alpha 1,4/6 glc); Glycerol; Oxidized glutathione; Hydrogen peroxide; Guanine; Hydrogen sulfide; 3-hydroxycinnamic acid; Protoheme; Hexanesulfonate; 4-Hydroxyphenylacetate; 3-(3-hydroxy-phenyl)propionate; Hydroquinone; Hypoxanthine; Taurine; L-Isoleucine; Indole; Myo-Inositol; Isethionate; Lactose; L-alanine-L-glutamate; L-Lactate; D-Malate; Maltotetraose; Two linked disacharide pentapeptide murein units (uncrosslinked, middle of chain); Two disacharide linked murein units, pentapeptide crosslinked tetrapeptide (A2pm->D-ala) (middle of chain); Two disacharide linked murein units, pentapeptide corsslinked tripeptide (A2pm->A2pm) (middle of chain); Three linked disacharide pentapeptide murein units (uncrosslinked, middle of chain); Three disacharide linked murein units (pentapeptide crosslinked tetrapeptide (A2pm->D-ala) tetrapeptide corsslinked tetrapeptide (A2pm->D-ala)) (middle of chain); Two disacharide linked murein units, tetrapeptide corsslinked tetrapeptide (A2pm->D-ala) (middle of chain); Three disacharide linked murein units (tetrapeptide crosslinked tetrapeptide (A2pm->D-ala) & tetrapeptide corsslinked tetrapeptide (A2pm->D-ala)) (middle of chain); Two linked disacharide pentapeptide and tetrapeptide murein units (uncrosslinked, middle of chain); Two linked disacharide tetrapeptide murein units (uncrosslinked, middle of chain); Two linked disacharide tetrapeptide and tripeptide murein units (uncrosslinked, middle of chain); Two linked disacharide pentapeptide and tripeptide murein units (uncrosslinked, middle of chain); Melibiose; L-Methionine; L Methionine S oxide; D-Mannitol; Molybdate; Undecaprenyl-diphospho-N-acetylmuramoyl-(N-acetylglucosamine)-L-ala-D-glu-meso-2,6-diaminopimeloyl-D-ala-D-ala; Undecaprenyl diphosphate; Methanesulfonate; Nitrite; Nitrate.

Boundary reactions, extracellular space, both ways: Nitric oxide; Uridine; Undecaprenyl diphosphate galactose-rhamnose-mannose-abequose-acetyl; Octanoate (n-C8:0); Phthiocerol dimycocerosate A (Mtb); (R)-Pantothenate; Propionate (n-C3:0); Phenylpropanoate; Putrescine; Pyruvate; Sulfate; Urate; L-Tryptophan; L-Valine; Raffinose; Ribitol; Spermidine; Urea; Salicin; D-Sorbitol; Sulfur; Sucrose; Sulfoacetate; L-tartrate; Thiamin; Thymidine; Thymine; Toluene; Trehalose; Tetradecenoate (n-C14:1); Undecaprenyl phosphate; Uracil; Xanthine.

Boundary reactions, cytosol, leaves the system: Bis-molybdopterin guanine dinucleotide; 4-hydroxy-5-methyl-3(2H)-furanone.